One subsystem of EMBL GEMs Tropicimonas isoalkanivorans DSM 19548, a genome-scale metabolic model of Tropicimonas isoalkanivorans DSM 19548: 4 reactions and 2 genes.
The model file names no subsystems; reactions are grouped by the subsystem or pathway that their identifiers have in BiGG, VMH, KEGG or MetaCyc, so a group may be only a fragment of its pathway.

1. Fatty acid biosynthesis (n-C20:0)
   3 H+ + Malonyl-[acyl-carrier protein] + 2 NADPH + Octadecanoyl-ACP (n-C18:0ACP) -> Acyl carrier protein + CO2 + H2O + 2 NADP+ + Eicosanoyl-ACP (n-C20:0)  (cytosol)

2. B-ketoacyl synthetase (octadecanoate), EC 2.3.1.41
   Acetyl-CoA + 23 H+ + 8 Malonyl-CoA + 16 NADPH -> 8 CO2 + 9 CoA + 7 H2O + 16 NADP+ + Octadecanoate (n-C18:0)  (cytosol)
   Genes: WP_093359050.1 and WP_093360378.1

3. B-ketoacyl synthetase (n-C18:1)
   Acetyl-CoA + 22 H+ + 8 Malonyl-CoA + 15 NADPH -> 8 CO2 + 9 CoA + 7 H2O + 15 NADP+ + Octadecenoate (n-C18:1)  (cytosol)
   Genes: WP_093359050.1 and WP_093360378.1

4. B-ketoacyl synthetase (n-C16:1)
   Acetyl-CoA + 19 H+ + 7 Malonyl-CoA + 13 NADPH -> 7 CO2 + 8 CoA + 6 H2O + Hexadecenoate (n-C16:1) + 13 NADP+  (cytosol)
   Genes: WP_093359050.1 and WP_093360378.1

Subsystem: Fatty acid synthesis